A KEGG organism pathway
Organism: Actinomyces radicidentis (Prokaryotes > Bacteria > Actinomycetota > Actinomyces)
The steps and any description are KEGG's general ones. This genome's genes are matched to them by orthology.

## Reaction sequence 1
1. L-Glutamate => L-Glutamyl 5-phosphate. ATP + L-Glutamate <=> ADP + L-Glutamyl 5-phosphate (R00239, EC 2.7.2.11). Catalysed by glutamate 5-kinase: AXF14_12355.
2. L-Glutamyl 5-phosphate => L-Glutamate 5-semialdehyde. L-Glutamate 5-semialdehyde + Orthophosphate + NADP+ <=> L-Glutamyl 5-phosphate + NADPH + H+ (R03313, EC 1.2.1.41). Catalysed by glutamate-5-semialdehyde dehydrogenase: AXF14_12340.
3. L-Glutamate 5-semialdehyde <=> (S)-1-Pyrroline-5-carboxylate. L-Glutamate 5-semialdehyde <=> (S)-1-Pyrroline-5-carboxylate + H2O (R03314). Non-enzymatic.
4. (S)-1-Pyrroline-5-carboxylate <=> L-Proline. L-Proline + NADP+ <=> (S)-1-Pyrroline-5-carboxylate + NADPH + H+ (R01251, EC 1.5.1.2). Catalysed by pyrroline-5-carboxylate reductase: AXF14_08465.

## Reaction sequence 2
1. L-Proline => (S)-1-Pyrroline-5-carboxylate. L-Proline + Quinone <=> (S)-1-Pyrroline-5-carboxylate + Hydroquinone (R01253, EC 1.5.5.2). Catalysed by RHH-type transcriptional regulator, proline utilization regulon repressor / proline dehydrogenase / delta 1-pyrroline-5-carboxylate dehydrogenase: AXF14_11750.
2. (S)-1-Pyrroline-5-carboxylate <=> L-Glutamate 5-semialdehyde. L-Glutamate 5-semialdehyde <=> (S)-1-Pyrroline-5-carboxylate + H2O (R03314). Non-enzymatic.
3. L-Glutamate 5-semialdehyde => L-Glutamate. L-Glutamate 5-semialdehyde + NADP+ + H2O <=> L-Glutamate + NADPH + H+ (R13148, EC 1.2.1.88). Catalysed by RHH-type transcriptional regulator, proline utilization regulon repressor / proline dehydrogenase / delta 1-pyrroline-5-carboxylate dehydrogenase: AXF14_11750.

## Further reactions
* (S)-1-Pyrroline-5-carboxylate <=> L-Proline. L-Proline + NAD+ <=> (S)-1-Pyrroline-5-carboxylate + NADH + H+ (R01248, EC 1.5.1.2). Catalysed by pyrroline-5-carboxylate reductase: AXF14_08465.
* 4-Guanidinobutanamide => 4-Guanidinobutanoate. 4-Guanidinobutanamide + H2O <=> 4-Guanidinobutanoate + Ammonia (R03180, EC 3.5.1.4). Catalysed by amidase: AXF14_09145.
* L-Glutamate 5-semialdehyde => L-Glutamate. L-Glutamate 5-semialdehyde + NAD+ + H2O <=> L-Glutamate + NADH + H+ (R00245, EC 1.2.1.88). Catalysed by RHH-type transcriptional regulator, proline utilization regulon repressor / proline dehydrogenase / delta 1-pyrroline-5-carboxylate dehydrogenase: AXF14_11750.
* (S)-1-Pyrroline-5-carboxylate => L-Glutamate. (S)-1-Pyrroline-5-carboxylate + NAD+ + 2 H2O <=> L-Glutamate + NADH + H+ (R00707, EC 1.2.1.88). Catalysed by RHH-type transcriptional regulator, proline utilization regulon repressor / proline dehydrogenase / delta 1-pyrroline-5-carboxylate dehydrogenase: AXF14_11750.
* L-1-Pyrroline-3-hydroxy-5-carboxylate => Hydroxyproline. Hydroxyproline + NAD+ <=> L-1-Pyrroline-3-hydroxy-5-carboxylate + NADH + H+ (R03291, EC 1.5.1.2). Catalysed by pyrroline-5-carboxylate reductase: AXF14_08465.
* L-1-Pyrroline-3-hydroxy-5-carboxylate => Hydroxyproline. Hydroxyproline + NADP+ <=> L-1-Pyrroline-3-hydroxy-5-carboxylate + NADPH + H+ (R03293, EC 1.5.1.2). Catalysed by pyrroline-5-carboxylate reductase: AXF14_08465.
* L-4-Hydroxyglutamate semialdehyde => L-erythro-4-Hydroxyglutamate. L-erythro-4-Hydroxyglutamate + NADH + H+ <=> L-4-Hydroxyglutamate semialdehyde + NAD+ + H2O (R05051, EC 1.2.1.88). Catalysed by RHH-type transcriptional regulator, proline utilization regulon repressor / proline dehydrogenase / delta 1-pyrroline-5-carboxylate dehydrogenase: AXF14_11750.
* L-erythro-4-Hydroxyglutamate => (4R)-4-Hydroxy-2-oxoglutarate. L-erythro-4-Hydroxyglutamate + 2-Oxoglutarate <=> (4R)-4-Hydroxy-2-oxoglutarate + L-Glutamate (R05052, EC 2.6.1.1). Catalysed by aspartate aminotransferase: AXF14_07095.
* L-1-Pyrroline-3-hydroxy-5-carboxylate => L-erythro-4-Hydroxyglutamate. L-1-Pyrroline-3-hydroxy-5-carboxylate + NAD+ + 2 H2O <=> L-erythro-4-Hydroxyglutamate + NADH + H+ (R04444, EC 1.2.1.88). Catalysed by RHH-type transcriptional regulator, proline utilization regulon repressor / proline dehydrogenase / delta 1-pyrroline-5-carboxylate dehydrogenase: AXF14_11750.
* L-1-Pyrroline-3-hydroxy-5-carboxylate => L-erythro-4-Hydroxyglutamate. L-1-Pyrroline-3-hydroxy-5-carboxylate + NADP+ + 2 H2O <=> L-erythro-4-Hydroxyglutamate + NADPH + H+ (R04445, EC 1.2.1.88). Catalysed by RHH-type transcriptional regulator, proline utilization regulon repressor / proline dehydrogenase / delta 1-pyrroline-5-carboxylate dehydrogenase: AXF14_11750.
* L-Ornithine <=> L-Proline. L-Ornithine <=> L-Proline + Ammonia (R00671, EC 4.3.1.12). Catalysed by ornithine cyclodeaminase: AXF14_08480.
* Peptide => L-Proline. Peptide + H2O <=> L-Proline + Peptide (R00135, EC 3.4.11.5). Catalysed by proline iminopeptidase: AXF14_12105, AXF14_12895.

The pathway described above: Arginine and proline metabolism - Actinomyces radicidentis
KEGG pathway ard00330
Class: Metabolism > Amino acid metabolism

## Modules complete in this genome
* Proline biosynthesis, glutamate => proline (M00015)
* Proline degradation, proline => glutamate (M00970)
